Fatty acid beta-oxidation in Nitrosomonas cryotolerans ATCC 49181

Class: Lipid metabolism. Proteins placed by automatic annotation (unreviewed entries).

Member: long-chain-acyl-CoA dehydrogenase (EC 1.3.8.8); medium-chain acyl-CoA dehydrogenase (EC 1.3.8.7). Genes: SAMN02743940_2129 (A0A1N6IWB0)
  a long-chain 2,3-saturated fatty acyl-CoA + oxidized [electron-transfer flavoprotein] + H(+) = a long-chain (2E)-enoyl-CoA + reduced [electron-transfer flavoprotein] [RHEA:17721]
  a medium-chain 2,3-saturated fatty acyl-CoA + oxidized [electron-transfer flavoprotein] + H(+) = a medium-chain (2E)-enoyl-CoA + reduced [electron-transfer flavoprotein] [RHEA:14477]
Member: 3-hydroxyacyl-CoA dehydrogenase (EC 1.1.1.35). Genes: SAMN02743940_2102 (A0A1N6IV43)
  a (3S)-3-hydroxyacyl-CoA + NAD(+) = a 3-oxoacyl-CoA + NADH + H(+) [RHEA:22432]
